Pathway: Pantothenate and CoA biosynthesis - Pedobacter mucosus
KEGG pathway pmuo00770
Organism: Pedobacter mucosus (Prokaryotes > Bacteria > Bacteroidota > Pedobacter)
Projected from a reference pathway through KEGG orthologs, so not all of it need apply to this organism.
Class: Metabolism > Metabolism of cofactors and vitamins

[Pantothenate biosynthesis, valine/L-aspartate => pantothenate (module M00119, partly present)]
Step 1: L-Valine <=> 3-Methyl-2-oxobutanoic acid. L-Valine + 2-Oxoglutarate <=> 3-Methyl-2-oxobutanoic acid + L-Glutamate (R01214, EC 2.6.1.42). Catalysed by branched-chain amino acid aminotransferase: ilvE (LOK61_12775), LOK61_18725.
Step 2: 3-Methyl-2-oxobutanoic acid => 2-Dehydropantoate. 5,10-Methylenetetrahydrofolate + 3-Methyl-2-oxobutanoic acid + H2O <=> Tetrahydrofolate + 2-Dehydropantoate (R01226, EC 2.1.2.11). Catalysed by 3-methyl-2-oxobutanoate hydroxymethyltransferase: panB (LOK61_12275).
Step 3: 2-Dehydropantoate <=> (R)-Pantoate. Reaction R02472. No gene is listed for this step.
Step 4: New starting compound: L-Aspartate => beta-Alanine. L-Aspartate <=> beta-Alanine + CO2 (R00489, EC 4.1.1.11). Catalysed by aspartate 1-decarboxylase: LOK61_18790.
Step 5: (R)-Pantoate + beta-Alanine => Pantothenate. ATP + (R)-Pantoate + beta-Alanine <=> AMP + Diphosphate + Pantothenate (R02473, EC 6.3.2.1). Catalysed by pantoate--beta-alanine ligase: panC (LOK61_18785).

[Further reactions]
* D-4'-Phosphopantothenate => (R)-4'-Phosphopantothenoyl-L-cysteine. CTP + D-4'-Phosphopantothenate + L-Cysteine <=> CMP + Diphosphate + (R)-4'-Phosphopantothenoyl-L-cysteine (R04231, EC 6.3.2.5). Catalysed by phosphopantothenoylcysteine decarboxylase / phosphopantothenate---cysteine ligase: coaBC (LOK61_11930).
* (R)-4'-Phosphopantothenoyl-L-cysteine => Pantetheine 4'-phosphate. (R)-4'-Phosphopantothenoyl-L-cysteine <=> Pantetheine 4'-phosphate + CO2 (R03269, EC 4.1.1.36). Catalysed by phosphopantothenoylcysteine decarboxylase / phosphopantothenate---cysteine ligase: coaBC.
* Pantetheine 4'-phosphate <=> Dephospho-CoA. ATP + Pantetheine 4'-phosphate <=> Diphosphate + Dephospho-CoA (R03035, EC 2.7.7.3). Catalysed by pantetheine-phosphate adenylyltransferase: coaD (LOK61_09790).
* Dephospho-CoA => CoA. ATP + Dephospho-CoA <=> ADP + CoA (R00130, EC 2.7.1.24). Catalysed by dephospho-CoA kinase: coaE (LOK61_03250).
* CoA + Apo-[acyl-carrier protein] => Acyl-carrier protein + Adenosine 3',5'-bisphosphate. CoA + Apo-[acyl-carrier protein] <=> Adenosine 3',5'-bisphosphate + Acyl-carrier protein (R01625, EC 2.7.8.-). Catalysed by 4'-phosphopantetheinyl transferase: LOK61_18660.
* Pyruvate => (S)-2-Acetolactate. (S)-2-Acetolactate + CO2 <=> 2 Pyruvate (R00226, EC 2.2.1.6). Catalysed by acetolactate synthase I/II/III large subunit: ilvB (LOK61_12790); acetolactate synthase I/III small subunit: ilvN (LOK61_12795).
* (S)-2-Acetolactate => (R)-2,3-Dihydroxy-3-methylbutanoate. (R)-2,3-Dihydroxy-3-methylbutanoate + NADP+ <=> (S)-2-Acetolactate + NADPH + H+ (R04439, EC 1.1.1.86). Catalysed by ketol-acid reductoisomerase: ilvC (LOK61_12805).
* (R)-2,3-Dihydroxy-3-methylbutanoate => 3-Methyl-2-oxobutanoic acid. (R)-2,3-Dihydroxy-3-methylbutanoate <=> 3-Methyl-2-oxobutanoic acid + H2O (R04441, EC 4.2.1.9). Catalysed by dihydroxy-acid dehydratase: ilvD (LOK61_12780).

[Modules complete in this genome]
* Valine/isoleucine biosynthesis, pyruvate => valine / 2-oxobutanoate => isoleucine (M00019)
